Lipid metabolism > fatty acid synthesis > plastidial Type II fatty acid synthase (ptFAS) system > enoyl-ACP reductase
Ostreococcus lucimarinus, MapMan bin assignment (Mercator4 X4, Ensembl Plants 39)

Identifier: 5.1.5.5
Parent bin: Lipid metabolism > fatty acid synthesis > plastidial Type II fatty acid synthase (ptFAS) system

Genes assigned to this bin (1):
- OSTLU_32790 (hypothetical protein)
